Pyridoxal 5'-phosphate salvage in Azospirillum humicireducens

Class: Cofactor metabolism. Proteins placed by automatic annotation (unreviewed entries).

Sub-pathway: pyridoxal 5'-phosphate from pyridoxal
Step 1 of 1: pyridoxal kinase (EC 2.7.1.35). Genes: pdxY (A6A40_03005, A0A160JDX4)
  pyridoxal + ATP = pyridoxal 5'-phosphate + ADP + H(+) [RHEA:10224]

Sub-pathway: pyridoxal 5'-phosphate from pyridoxine 5'-phosphate
Step 1 of 1: pyridoxal 5'-phosphate synthase (EC 1.4.3.5). Genes: pdxH (A6A40_03485, A0A160JE58)
  pyridoxine 5'-phosphate + O2 = pyridoxal 5'-phosphate + H2O2 [RHEA:15149]
  pyridoxamine 5'-phosphate + O2 + H2O = pyridoxal 5'-phosphate + H2O2 + NH4(+) [RHEA:15817]
